Tryptophan metabolism in unclassified Acidaminococcaceae (metagenomic species pangenome msp_0119)
Subsystem of Gut microbiome atlas model msp_0119, a genome-scale metabolic model of unclassified Acidaminococcaceae (metagenomic species pangenome msp_0119). It holds 5 reactions.
The model file names no subsystems; reactions are grouped by the subsystem or pathway that their identifiers have in BiGG, VMH, KEGG or MetaCyc, so a group may be only a fragment of its pathway.

1. N-Formylanthranilate amidohydrolase, EC 3.5.1.9
   H2O + Formylanthranilate ⇌ Formate + H+ + Anthranilate  (cytosol)

2. N-Formyl-L-kynurenine amidohydrolase, EC 3.5.1.9
   H2O + N-Formylkynurenine ⇌ Formate + H+ + L-Kynurenine  (cytosol)

3. Aryl-formylamine amidohydrolase, EC 3.5.1.9
   H2O + 5-Hydroxy-N-formylkynurenine ⇌ Formate + H+ + 5-Hydroxykynurenine  (cytosol)

4. Indole-3-acetamide amidohydrolase, EC 3.5.1.4
   H2O + Indole-3-acetamide → NH3 + Indoleacetate  (cytosol)

5. Hydorogen-peroxide:hydrogen-peroxide oxidoreductase, EC 1.11.1.6
   4 O2 + 2 3-Hydroxyanthranilate → 2 H2O2 + 2 O2- + Cinnavalininate  (cytosol)